Organism: Oryza glaberrima
Source: PlantRegMap (part 4 of 5)
Method: promoter motif matches that lie in conserved elements or pass the FunTFBS conservation filter

Targets with a motif in a conserved element, continued:
ORGLA08G0066700, EPlOGLG00000012628, ORGLA02G0233500, ORGLA09G0137500, ORGLA03G0287700, ORGLA05G0128900, ORGLA01G0120200, ORGLA09G0164100, ORGLA03G0367300, ORGLA11G0117400, EPlOGLG00000013263, ORGLA11G0088800, EPlOGLG00000019412, ORGLA05G0037000, ORGLA05G0152000, ORGLA03G0257000, ORGLA09G0060600, EPlOGLG00000016188, ORGLA07G0137300, ORGLA07G0179200, ORGLA05G0023000, ORGLA03G0225600, ORGLA01G0310800, ORGLA01G0343200, ORGLA01G0098700,
ORGLA07G0110400, ORGLA08G0223500, ORGLA05G0159400, ORGLA02G0302400, ORGLA04G0234000, ORGLA03G0070100, ORGLA06G0276200, ORGLA12G0011500, EPlOGLG00000014610, ORGLA07G0047700, ORGLA11G0092100, ORGLA08G0143700, ORGLA05G0222700, ORGLA04G0060200, EPlOGLG00000006863, ORGLA08G0064600, ORGLA01G0004700, ORGLA07G0196900, ORGLA04G0176800, ORGLA03G0411800, ORGLA05G0001500, EPlOGLG00000018815, ORGLA09G0138100, ORGLA05G0202400, ORGLA06G0229500,
ORGLA11G0062900, EPlOGLG00000002863, EPlOGLG00000020317, ORGLA03G0053300, ORGLA01G0047100, ORGLA05G0148700, ORGLA07G0071200, ORGLA03G0100400, ORGLA06G0052300, ORGLA04G0131100, ORGLA07G0187300, EPlOGLG00000015662, ORGLA07G0160400, ORGLA11G0058900, ORGLA07G0244600, ORGLA01G0285900, ORGLA06G0205500, ORGLA07G0013300, ORGLA07G0257900, ORGLA07G0209600, ORGLA03G0335500, ORGLA01G0338300, ORGLA12G0116800, ORGLA02G0064400, ORGLA01G0324900,
ORGLA07G0236900, ORGLA03G0196900, ORGLA10G0131300, EPlOGLG00000033375, ORGLA01G0308900, ORGLA05G0052100, ORGLA07G0182400, ORGLA01G0168300, ORGLA05G0106200, ORGLA01G0217800, ORGLA12G0203400, ORGLA06G0222900, ORGLA05G0059400, ORGLA07G0131300, ORGLA05G0077700, ORGLA02G0298200, ORGLA03G0368100, ORGLA02G0313000, ORGLA10G0033000, ORGLA08G0163900, ORGLA09G0000600, ORGLA04G0194900, ORGLA05G0002900, ORGLA05G0173800, EPlOGLG00000032791,
ORGLA05G0204000, EPlOGLG00000040943, ORGLA06G0164000, ORGLA02G0065500, ORGLA01G0120900, ORGLA07G0129300, EPlOGLG00000009174, EPlOGLG00000008506, ORGLA03G0268600, EPlOGLG00000029511, ORGLA06G0230800, ORGLA07G0260600, ORGLA09G0144100, ORGLA08G0063400, EPlOGLG00000025450, ORGLA08G0215200, ORGLA02G0051300, ORGLA07G0031800, ORGLA02G0177400, ORGLA10G0080300, ORGLA01G0308200, ORGLA01G0393400, ORGLA09G0164200, EPlOGLG00000009939, ORGLA01G0344200,
ORGLA04G0229100, ORGLA01G0182300, ORGLA02G0145800, ORGLA06G0007000, ORGLA09G0099800, ORGLA08G0034600, ORGLA03G0250400, ORGLA02G0225400, ORGLA04G0155100, EPlOGLG00000038906, ORGLA04G0126000, ORGLA02G0113500, EPlOGLG00000023444, EPlOGLG00000026681, ORGLA04G0085200, ORGLA01G0363500, ORGLA02G0056100, ORGLA02G0003800, ORGLA08G0039800, ORGLA02G0329800, ORGLA07G0086200, ORGLA07G0245000, ORGLA03G0140100, ORGLA01G0324300, G15,
ORGLA02G0176000, ORGLA10G0140700, EPlOGLG00000034063, ORGLA11G0030200, ORGLA12G0054300, ORGLA01G0034600, ORGLA06G0114200, ORGLA10G0067600, ORGLA02G0124600, ORGLA02G0252900, ORGLA04G0204100, ORGLA08G0118100, ORGLA02G0128400, EPlOGLG00000006727, ORGLA03G0047600, ORGLA12G0198000, ORGLA05G0081200, EPlOGLG00000034874, ORGLA04G0207800, EPlOGLG00000015226, ORGLA07G0016300, ORGLA07G0216800, EPlOGLG00000001115, ORGLA10G0032900, ORGLA01G0259400,
ORGLA02G0292600, EPlOGLG00000001387, EPlOGLG00000012464, ORGLA07G0217500, ORGLA11G0131500, EPlOGLG00000028637, EPlOGLG00000024447, ORGLA04G0137200, EPlOGLG00000020976, ORGLA03G0291200, ORGLA03G0230200, ORGLA01G0162900, ORGLA05G0226900, ORGLA03G0007800, ORGLA06G0045800, ORGLA01G0333200, ORGLA01G0029100, ORGLA12G0126100, ORGLA03G0148600, EPlOGLG00000018274, ORGLA07G0042500, ORGLA06G0107800, ORGLA02G0158500, ORGLA09G0054900, ORGLA06G0086900,
ORGLA12G0123400, ORGLA12G0178300, ORGLA01G0042800, ORGLA03G0289500, ORGLA01G0255500, ORGLA04G0236700, ORGLA12G0037200, ORGLA05G0168600, ORGLA01G0011300, ORGLA06G0004800, ORGLA12G0190900, ORGLA02G0137900, ORGLA04G0102300, ORGLA12G0116300, ORGLA11G0180200, ORGLA09G0084600, ORGLA08G0011500, ORGLA01G0154000, ORGLA10G0085300, ORGLA06G0200700, ORGLA03G0061300, ORGLA04G0048700, ORGLA01G0162700, ORGLA02G0061400, ORGLA04G0166600,
ORGLA11G0019200, ORGLA03G0073600, ORGLA02G0311800, EPlOGLG00000026301, ORGLA03G0308200, EPlOGLG00000020174, ORGLA12G0132900, ORGLA03G0096800, ORGLA03G0162300, ORGLA08G0005800, ORGLA09G0003500, ORGLA05G0168800, ORGLA05G0226400, ORGLA06G0145300, ORGLA04G0164500, ORGLA04G0131200, EPlOGLG00000024571, ORGLA03G0035400, EPlOGLG00000030054, ORGLA02G0047100, ORGLA01G0322000, ORGLA02G0175600, ORGLA05G0146600, ORGLA10G0117400, EPlOGLG00000017726,
EPlOGLG00000031409, ORGLA02G0094900, ORGLA09G0020200, ORGLA01G0233800, ORGLA08G0177900, ORGLA03G0068200, ORGLA01G0313000, EPlOGLG00000019577, ORGLA04G0017000, ORGLA08G0179400, ORGLA12G0133200, ORGLA02G0281600, ORGLA04G0241500, ORGLA06G0075200, ORGLA05G0064400, ORGLA07G0251400, EPlOGLG00000012025, ORGLA05G0032300, ORGLA02G0326600, EPlOGLG00000024501, ORGLA11G0019300, ORGLA05G0017700, ORGLA01G0086300, ORGLA02G0226600, EPlOGLG00000017742,
ORGLA02G0145500, ORGLA05G0123400, ORGLA07G0256200, EPlOGLG00000037539, ORGLA03G0252500, ORGLA08G0134100, ORGLA12G0002600, ORGLA01G0174200, ORGLA06G0184300, ORGLA02G0321800, EPlOGLG00000024468, EPlOGLG00000018053, EPlOGLG00000021781, EPlOGLG00000009768, ORGLA01G0263900, ORGLA01G0251400, ORGLA04G0239400, ORGLA03G0361000, ORGLA02G0074500, ORGLA08G0221200, ORGLA02G0181500, ORGLA05G0064300, ORGLA06G0194300, EPlOGLG00000012891, ORGLA08G0189500,
ORGLA11G0141200, ORGLA04G0117800, ORGLA01G0249800, ORGLA01G0324000, ORGLA11G0037900, ORGLA02G0045100, ORGLA04G0134500, ORGLA08G0202100, ORGLA01G0325100, ORGLA06G0038900, ORGLA02G0176200, ORGLA03G0283900, ORGLA06G0199500, ORGLA09G0136900, EPlOGLG00000022537, ORGLA09G0154600, EPlOGLG00000018849, EPlOGLG00000017028, EPlOGLG00000007492, ORGLA02G0223800, ORGLA09G0165400, ORGLA06G0185100, EPlOGLG00000001874, ORGLA01G0060100, ORGLA02G0266600,
ORGLA01G0131000, ORGLA01G0326800, ORGLA03G0316600, ORGLA02G0228600, EPlOGLG00000038018, ORGLA07G0145500, ORGLA01G0060900, ORGLA04G0100100, ORGLA11G0068900, ORGLA08G0212800, ORGLA03G0162100, EPlOGLG00000018454, ORGLA01G0261100, ORGLA01G0341900, EPlOGLG00000018164, ORGLA01G0051800, ORGLA01G0404100, ORGLA06G0169100, ORGLA11G0033100, ORGLA01G0244700, ORGLA01G0259100, ORGLA01G0276000, ORGLA04G0145800, EPlOGLG00000012353, ORGLA03G0100300,
EPlOGLG00000037311, ORGLA04G0192100, ORGLA05G0225500, ORGLA02G0123600, EPlOGLG00000037179, ORGLA05G0215800, ORGLA03G0390400, ORGLA03G0363300, EPlOGLG00000019610, EPlOGLG00000015878, EPlOGLG00000012284, ORGLA04G0228000, ORGLA07G0217800, ORGLA10G0028900, EPlOGLG00000035151, EPlOGLG00000020496, EPlOGLG00000008176, EPlOGLG00000001800, ORGLA02G0308700, ORGLA06G0023800, ORGLA12G0163100, ORGLA04G0107200, EPlOGLG00000031454, EPlOGLG00000030614, EPlOGLG00000025272,
ORGLA07G0156400, ORGLA06G0244800, EPlOGLG00000029430, ORGLA02G0333800, ORGLA03G0172600, ORGLA11G0022200, ORGLA11G0048000, ORGLA04G0223900, EPlOGLG00000019936, EPlOGLG00000023728, ORGLA09G0063800, ORGLA04G0152500, ORGLA05G0000800, ORGLA08G0153500, ORGLA09G0022400, ORGLA01G0379500, ORGLA01G0275400, EPlOGLG00000035056, ORGLA07G0001800, ORGLA05G0009200, ORGLA04G0221400, ORGLA03G0363800, ORGLA12G0043700, ORGLA03G0073200, ORGLA01G0029800,
ORGLA01G0310600, ORGLA02G0109500, ORGLA01G0405100, ORGLA07G0061400, ORGLA06G0167800, ORGLA07G0126500, ORGLA01G0203100, ORGLA02G0237000, ORGLA04G0142700, ORGLA03G0140900, ORGLA03G0313200, ORGLA05G0174900, EPlOGLG00000012893, ORGLA07G0038900, ORGLA08G0189100, ORGLA02G0213600, ORGLA03G0292300, ORGLA09G0128100, ORGLA07G0042600, ORGLA09G0099300, ORGLA02G0173200, ORGLA08G0187300, ORGLA04G0261900, ORGLA07G0155000, ORGLA10G0108100,
ORGLA01G0197800, EPlOGLG00000019889, EPlOGLG00000015262, ORGLA05G0151600, ORGLA06G0158000, ORGLA04G0128100, ORGLA06G0050800, ORGLA03G0121700, ORGLA01G0247000, ORGLA12G0181900, ORGLA01G0018700, ORGLA03G0070900, ORGLA01G0365300, ORGLA02G0074400, ORGLA03G0095100, EPlOGLG00000012653, ORGLA11G0008000, ORGLA01G0371500, ORGLA01G0146300, ORGLA04G0158900, ORGLA07G0197200, ORGLA01G0329100, ORGLA01G0061900, ORGLA03G0171400, ORGLA02G0181700,
ORGLA07G0074800, ORGLA01G0078100, ORGLA02G0041500, ORGLA11G0145300, ORGLA01G0273600, ORGLA09G0108300, ORGLA06G0177700, EPlOGLG00000035600, ORGLA09G0172500, ORGLA05G0134500, ORGLA01G0000500, ORGLA11G0113400, ORGLA03G0183500, EPlOGLG00000012260, ORGLA12G0182800, EPlOGLG00000021060, ORGLA05G0038400, ORGLA01G0387800, ORGLA01G0383100, ORGLA09G0132500, ORGLA06G0041300, ORGLA09G0097500, EPlOGLG00000001273, EPlOGLG00000018865, ORGLA04G0095400,
EPlOGLG00000020846, ORGLA03G0313000, ORGLA10G0141600, ORGLA02G0192700, ORGLA01G0126800, ORGLA03G0276900, ORGLA11G0213500, ORGLA04G0226000, ORGLA04G0039900, ORGLA05G0124400, EPlOGLG00000023856, EPlOGLG00000040217, ORGLA04G0140700, ORGLA06G0024700, ORGLA04G0209500, ORGLA02G0166100, ORGLA01G0102900, ORGLA07G0158200, ORGLA04G0265600, ORGLA03G0105200, ORGLA08G0229600, EPlOGLG00000027045, ORGLA03G0301200, ORGLA07G0208700, ORGLA01G0219000,
EPlOGLG00000004143, ORGLA10G0072800, ORGLA06G0212400, ORGLA05G0141100, ORGLA06G0237000, ORGLA07G0245800, ORGLA07G0245500, ORGLA02G0019900, EPlOGLG00000002326, ORGLA07G0186100, ORGLA05G0071900, ORGLA08G0075700, ORGLA06G0156300, ORGLA05G0200300, ORGLA08G0173700, ORGLA01G0362100, ORGLA01G0411900, ORGLA12G0148300, ORGLA08G0081200, ORGLA12G0061100, ORGLA06G0118300, ORGLA10G0114100, ORGLA05G0073800, ORGLA03G0076500, ORGLA10G0141800,
EPlOGLG00000017558, ORGLA01G0310400, ORGLA01G0160200, ORGLA03G0335800, ORGLA02G0301600, ORGLA01G0048400, ORGLA01G0327700, ORGLA07G0179300, ORGLA05G0105700, ORGLA06G0195100, ORGLA08G0052300, ORGLA03G0348800, ORGLA07G0132500, ORGLA03G0377400, ORGLA06G0170100, ORGLA02G0335000, ORGLA02G0045800, ORGLA10G0131400, EPlOGLG00000016756, ORGLA09G0153500, ORGLA06G0170300, ORGLA01G0253500, ORGLA02G0213700, EPlOGLG00000025010, ORGLA03G0301900,
ORGLA01G0023000, ORGLA03G0259500, ORGLA01G0385200, ORGLA08G0103000, ORGLA01G0184400, EPlOGLG00000009235, ORGLA09G0088300, ORGLA01G0395200, EPlOGLG00000028137, ORGLA04G0166400, ORGLA09G0140600, ORGLA01G0001100, ORGLA03G0408000, ORGLA09G0128500, ORGLA02G0056800, ORGLA08G0140900, ORGLA06G0152500, ORGLA08G0137200, ORGLA12G0144200, ORGLA09G0115200, ORGLA03G0141800, ORGLA09G0110400, EPlOGLG00000035250, ORGLA06G0286300, EPlOGLG00000002940,
ORGLA06G0277200, ORGLA06G0079700, EPlOGLG00000026487, ORGLA06G0222500, ORGLA03G0137700, ORGLA05G0161200, ORGLA02G0103200, ORGLA06G0059800, ORGLA06G0209000, EPlOGLG00000019546, ORGLA04G0067600, ORGLA07G0038700, EPlOGLG00000033393, ORGLA07G0036700, ORGLA03G0304600, ORGLA10G0138300, ORGLA08G0064900, ORGLA09G0054300, ORGLA08G0144300, ORGLA11G0103200, ORGLA04G0188000, ORGLA03G0310200, ORGLA05G0044400, EPlOGLG00000029438, ORGLA03G0226000,
ORGLA09G0105200, ORGLA10G0137200, ORGLA03G0374400, EPlOGLG00000006697, ORGLA01G0243100, ORGLA01G0338600, ORGLA03G0006600, ORGLA01G0046200, ORGLA02G0221300, ORGLA12G0130700, ORGLA03G0163200, ORGLA06G0030300, ORGLA04G0254300, ORGLA03G0042900, ORGLA02G0119900, ORGLA01G0279800, ORGLA09G0023500, ORGLA01G0293000, ORGLA11G0030500, ORGLA06G0081300, ORGLA05G0155500, ORGLA05G0052200, ORGLA03G0197700, ORGLA01G0354800, EPlOGLG00000024319,
ORGLA02G0182400, EPlOGLG00000035707, ORGLA04G0277600, ORGLA01G0115300, EPlOGLG00000019879, ORGLA08G0001900, ORGLA09G0114400, ORGLA01G0092100, EPlOGLG00000036225, ORGLA11G0064000, ORGLA01G0311500, ORGLA08G0020200, EPlOGLG00000018869, ORGLA12G0039600, EPlOGLG00000019859, ORGLA04G0278400, ORGLA05G0036400, EPlOGLG00000011398, EPlOGLG00000027979, EPlOGLG00000028656, EPlOGLG00000015949, ORGLA02G0360500, ORGLA05G0239100, ORGLA08G0154000, EPlOGLG00000021812,
ORGLA03G0401200, ORGLA12G0026500, ORGLA03G0345100, EPlOGLG00000025374, ORGLA02G0103000, ORGLA07G0207700, ORGLA04G0138900, ORGLA08G0005100, ORGLA03G0049500, ORGLA02G0200400, ORGLA08G0230800, ORGLA06G0123300, ORGLA05G0020500, ORGLA04G0223500, ORGLA01G0213300, ORGLA01G0371100, ORGLA01G0147400, ORGLA07G0001200, ORGLA02G0145900, ORGLA10G0095100, ORGLA06G0149800, ORGLA07G0009900, ORGLA02G0317300, ORGLA03G0322500, ORGLA12G0184000,
ORGLA12G0061700, ORGLA03G0357300, ORGLA03G0114900, EPlOGLG00000021351, ORGLA07G0175400, ORGLA04G0124900, ORGLA02G0294300, ORGLA02G0317500, ORGLA04G0121500, EPlOGLG00000026668, ORGLA03G0204500, ORGLA01G0343300, ORGLA01G0209000, ORGLA12G0027300, EPlOGLG00000038171, EPlOGLG00000019925, ORGLA09G0176800, ORGLA02G0096700, ORGLA01G0304800, ORGLA01G0090500, ORGLA04G0106900, ORGLA02G0101400, ORGLA04G0157000, ORGLA11G0052200, ORGLA12G0020800,
ORGLA01G0067000, EPlOGLG00000001795, ORGLA03G0065100, ORGLA03G0073800, ORGLA06G0084000, ORGLA03G0241800, ORGLA03G0145500, ORGLA08G0176900, ORGLA06G0109500, ORGLA03G0355100, ORGLA07G0176400, ORGLA05G0043500, ORGLA05G0041500, EPlOGLG00000012089, ORGLA07G0205800, EPlOGLG00000017481, EPlOGLG00000002850, ORGLA07G0174100, EPlOGLG00000009151, ORGLA01G0361200, ORGLA12G0161400, EPlOGLG00000023104, EPlOGLG00000006142, ORGLA05G0036800, ORGLA06G0082300,
EPlOGLG00000007417, ORGLA03G0346000, ORGLA03G0378600, ORGLA05G0131300, ORGLA04G0226500, EPlOGLG00000001899, ORGLA03G0097400, ORGLA03G0187000, ORGLA04G0009600, ORGLA03G0144000, EPlOGLG00000037903, ORGLA12G0023900, ORGLA02G0343500, ORGLA01G0046500, ORGLA03G0350700, EPlOGLG00000030857, ORGLA02G0161500, ORGLA02G0311000, EPlOGLG00000009655, ORGLA01G0402900, ORGLA03G0041400, ORGLA04G0072200, ORGLA05G0184700, ORGLA05G0220500, ORGLA05G0203800,
ORGLA12G0028500, EPlOGLG00000008605, ORGLA04G0138000, ORGLA05G0032200, ORGLA09G0100500, EPlOGLG00000007525, ORGLA02G0021800, ORGLA12G0135800, ORGLA07G0198900, ORGLA11G0006400, EPlOGLG00000026689, ORGLA06G0080300, EPlOGLG00000001976, ORGLA01G0285300, ORGLA06G0067300, ORGLA05G0195600, ORGLA05G0235900, EPlOGLG00000000866, ORGLA01G0313200, EPlOGLG00000020655, ORGLA11G0024300, ORGLA02G0009300, EPlOGLG00000024417, ORGLA02G0009600, ORGLA07G0117400,
ORGLA01G0344300, ORGLA01G0329400, ORGLA08G0141300, ORGLA07G0185000, ORGLA01G0302700, ORGLA03G0112300, ORGLA07G0113500, EPlOGLG00000013413, EPlOGLG00000034750, ORGLA12G0034600, ORGLA01G0126100, ORGLA02G0246700, EPlOGLG00000004454, ORGLA02G0194500, ORGLA10G0052300, ORGLA03G0218100, ORGLA11G0114600, EPlOGLG00000016424, ORGLA03G0388200, ORGLA05G0156100, ORGLA04G0119100, ORGLA12G0201200, ORGLA06G0191900, ORGLA02G0173300, ORGLA04G0132400,
ORGLA05G0050600, ORGLA11G0011800, ORGLA08G0149300, ORGLA12G0165700, ORGLA02G0064800, EPlOGLG00000019743, ORGLA06G0212800, ORGLA03G0148500, ORGLA02G0312300, ORGLA06G0183500, ORGLA06G0203900, ORGLA02G0214200, ORGLA09G0053500, ORGLA10G0119000, ORGLA04G0159400, ORGLA05G0089100, ORGLA09G0059200, ORGLA02G0287700, ORGLA05G0245100, ORGLA01G0003200, ORGLA05G0158300, ORGLA08G0029900, EPlOGLG00000001171, ORGLA09G0090600, ORGLA02G0312500,
ORGLA02G0205300, EPlOGLG00000031637, ORGLA01G0053500, ORGLA03G0305700, ORGLA06G0023200, EPlOGLG00000030818, ORGLA06G0214700, ORGLA03G0064100, ORGLA06G0071100, ORGLA03G0108000, ORGLA04G0254800, ORGLA03G0177500, EPlOGLG00000026272, ORGLA02G0089300, ORGLA03G0274100, EPlOGLG00000038798, EPlOGLG00000028845, ORGLA10G0069200, ORGLA09G0128200, ORGLA08G0113500, EPlOGLG00000005605, EPlOGLG00000035313, ORGLA01G0017500, ORGLA05G0033000, ORGLA09G0115100,
ORGLA01G0323100, ORGLA08G0183800, ORGLA07G0209900, EPlOGLG00000007506, EPlOGLG00000001104, ORGLA01G0338200, ORGLA02G0170800, ORGLA03G0237000, ORGLA09G0133800, ORGLA10G0112400, ORGLA06G0189800, ORGLA10G0114400, ORGLA08G0040900, ORGLA03G0178800, ORGLA06G0192000, ORGLA10G0167900, ORGLA03G0291100, ORGLA07G0130300, ORGLA07G0153400, ORGLA01G0267000, ORGLA04G0136200, ORGLA02G0012700, EPlOGLG00000008116, ORGLA02G0317600, ORGLA01G0211500,
ORGLA03G0302000, ORGLA03G0332000, ORGLA03G0135700, ORGLA04G0278500, EPlOGLG00000006946, ORGLA01G0233900, ORGLA04G0073600, ORGLA05G0102700, ORGLA08G0170900, ORGLA02G0161100, ORGLA01G0336700, ORGLA05G0073500, ORGLA04G0270500, ORGLA02G0110000, EPlOGLG00000034503, ORGLA02G0130300, ORGLA09G0106200, ORGLA08G0236400, ORGLA07G0118900, ORGLA08G0189700, ORGLA03G0027300, ORGLA01G0317600, ORGLA10G0168200, ORGLA02G0069900, ORGLA02G0227600,
ORGLA09G0157500, ORGLA03G0369000, ORGLA10G0088100, ORGLA02G0206300, EPlOGLG00000037363, ORGLA12G0033200, ORGLA09G0110500, ORGLA11G0010800, ORGLA02G0042400, ORGLA09G0136600, ORGLA09G0135600, ORGLA11G0141300, ORGLA04G0171100, ORGLA02G0021400, EPlOGLG00000037631, ORGLA01G0086000, ORGLA07G0142100, ORGLA03G0173100, ORGLA01G0179700, ORGLA08G0016100, ORGLA03G0322400, ORGLA02G0003700, ORGLA07G0195400, ORGLA06G0109400, ORGLA02G0323000,
ORGLA02G0127000, EPlOGLG00000001839, ORGLA03G0383000, EPlOGLG00000020123, ORGLA04G0047100, EPlOGLG00000032981, ORGLA01G0181500, EPlOGLG00000035048, ORGLA01G0118200, ORGLA02G0247000, EPlOGLG00000020282, ORGLA03G0139300, EPlOGLG00000022977, ORGLA03G0149300, ORGLA01G0323400, ORGLA11G0133000, ORGLA07G0125500, ORGLA03G0351300, ORGLA12G0147700, EPlOGLG00000016316, ORGLA01G0273800, ORGLA05G0220300, ORGLA01G0393300, ORGLA02G0242000, ORGLA12G0199900,
ORGLA05G0008100, ORGLA02G0143200, ORGLA05G0228100, ORGLA02G0001400, ORGLA04G0068300, ORGLA03G0087300, ORGLA09G0168600, EPlOGLG00000032182, ORGLA07G0122500, ORGLA02G0277300, ORGLA02G0107800, ORGLA01G0261000, ORGLA01G0350300, EPlOGLG00000017194, ORGLA08G0199900, EPlOGLG00000031135, ORGLA11G0141700, ORGLA09G0111400, ORGLA07G0267300, ORGLA01G0268400, ORGLA09G0138300, ORGLA01G0330100, ORGLA06G0024400, ORGLA03G0208500, ORGLA08G0098600,
ORGLA07G0004100, ORGLA07G0035500, ORGLA07G0201700, ORGLA10G0115700, ORGLA01G0297900, EPlOGLG00000030434, ORGLA05G0140300, ORGLA01G0308700, ORGLA02G0197700, ORGLA12G0197500, ORGLA01G0333800, ORGLA04G0015300, ORGLA04G0165200, EPlOGLG00000019902, ORGLA03G0234300, EPlOGLG00000025730, ORGLA02G0244600, ORGLA01G0058000, ORGLA01G0197500, ORGLA12G0154500, EPlOGLG00000029987, ORGLA08G0168500, ORGLA08G0018600, ORGLA10G0074500, ORGLA05G0161900,
ORGLA03G0004200, ORGLA04G0117600, ORGLA03G0312000, ORGLA09G0087600, ORGLA01G0214900, ORGLA06G0051600, ORGLA12G0173800, EPlOGLG00000034969, ORGLA10G0098500, ORGLA10G0139600, ORGLA08G0224100, ORGLA04G0001300, ORGLA05G0036300, ORGLA06G0224300, EPlOGLG00000025888, ORGLA04G0186100, ORGLA04G0174100, ORGLA04G0101000, ORGLA09G0049800, ORGLA04G0150700, ORGLA12G0173500, ORGLA03G0351200, ORGLA06G0127400, ORGLA04G0189100, ORGLA03G0061700,
ORGLA02G0284300, ORGLA04G0012000, ORGLA06G0176700, EPlOGLG00000020278, ORGLA11G0156600, ORGLA01G0334900, ORGLA01G0340100, ORGLA10G0052400, ORGLA01G0188400, ORGLA04G0159300, ORGLA09G0060300, ORGLA07G0251700, EPlOGLG00000013197, ORGLA10G0112000, ORGLA11G0029100, ORGLA06G0045700, ORGLA03G0303400, ORGLA02G0236500, ORGLA02G0191800, ORGLA09G0167600, ORGLA04G0201300, EPlOGLG00000030823, ORGLA01G0088100, EPlOGLG00000032166, ORGLA02G0045300,
ORGLA07G0015200, ORGLA07G0073400, ORGLA01G0013800, ORGLA01G0367700, ORGLA04G0190700, EPlOGLG00000001832, ORGLA02G0077500, ORGLA12G0018000, ORGLA08G0140200, ORGLA11G0034700, EPlOGLG00000020837, ORGLA03G0329100, ORGLA04G0068400, ORGLA12G0138000, ORGLA06G0119300, ORGLA07G0214100, ORGLA01G0322600, ORGLA05G0207100, ORGLA06G0279700, ORGLA03G0410700, ORGLA03G0046900, ORGLA03G0299600, ORGLA01G0369900, ORGLA11G0151600, EPlOGLG00000020289,
ORGLA01G0298000, EPlOGLG00000041033, ORGLA01G0175200, ORGLA06G0207500, ORGLA05G0145800, EPlOGLG00000010327, ORGLA07G0037600, ORGLA03G0105500, ORGLA04G0158500, ORGLA02G0269800, ORGLA01G0192900, ORGLA07G0196700, ORGLA09G0107000, ORGLA05G0187900, ORGLA01G0093200, ORGLA06G0167000, ORGLA07G0259300, ORGLA01G0270500, ORGLA03G0119200, EPlOGLG00000017840, ORGLA04G0245300, ORGLA02G0283500, ORGLA03G0120900, ORGLA03G0155600, ORGLA06G0120100,
ORGLA06G0152600, EPlOGLG00000024954, ORGLA03G0143200, ORGLA03G0215900, ORGLA06G0010600, ORGLA04G0087100, ORGLA03G0338200, EPlOGLG00000006400, ORGLA08G0027300, ORGLA01G0072300, ORGLA04G0100600, ORGLA02G0337200, ORGLA03G0095500, ORGLA02G0292900, ORGLA04G0174800, EPlOGLG00000017941, EPlOGLG00000031233, ORGLA04G0121100, EPlOGLG00000002222, ORGLA10G0107400, ORGLA09G0035800, ORGLA08G0076500, EPlOGLG00000019856, ORGLA09G0134200, ORGLA03G0335400,
EPlOGLG00000038489, ORGLA03G0311700, ORGLA10G0048600, ORGLA02G0301800, EPlOGLG00000034015, EPlOGLG00000040063, ORGLA02G0045600, ORGLA02G0117300, EPlOGLG00000020029, ORGLA03G0129000, ORGLA10G0144200, ORGLA10G0123600, ORGLA06G0034400, ORGLA01G0170200, ORGLA10G0107200, EPlOGLG00000005830, ORGLA04G0248000, ORGLA06G0155700, ORGLA10G0146700, EPlOGLG00000027006, ORGLA01G0051700, ORGLA08G0235300, ORGLA01G0317400, EPlOGLG00000020158, ORGLA01G0187600,
ORGLA06G0158600, ORGLA02G0054400, ORGLA07G0160200, ORGLA03G0125700, ORGLA08G0068500, ORGLA03G0009500, ORGLA04G0280900, ORGLA02G0240700, ORGLA04G0243700, ORGLA06G0087900, ORGLA04G0199900, ORGLA09G0022500, EPlOGLG00000024395, ORGLA01G0151900, ORGLA02G0292800, ORGLA01G0112900, ORGLA07G0098200, ORGLA05G0239500, ORGLA04G0247100, ORGLA09G0055900, ORGLA04G0240700, ORGLA01G0090000, ORGLA01G0256200, EPlOGLG00000005766, ORGLA11G0021900,
ORGLA10G0064200, ORGLA01G0135200, ORGLA05G0105100, ORGLA02G0027300, ORGLA05G0132600, ORGLA07G0193700, ORGLA05G0035400, ORGLA01G0255200, ORGLA06G0048700, EPlOGLG00000031408, EPlOGLG00000035970, ORGLA02G0001700, EPlOGLG00000032247, EPlOGLG00000031403, ORGLA01G0030200, ORGLA05G0019300, ORGLA05G0003700, EPlOGLG00000018597, Ogl12g0041P16_9, EPlOGLG00000025381, EPlOGLG00000015557, ORGLA03G0316000, ORGLA02G0205100, EPlOGLG00000025152, ORGLA03G0137800,
EPlOGLG00000034996, ORGLA03G0301500, ORGLA03G0159000, ORGLA01G0207100, ORGLA06G0065400, ORGLA06G0223800, ORGLA04G0238600, ORGLA01G0376600, EPlOGLG00000024253, ORGLA04G0132500, ORGLA04G0069500, ORGLA02G0026000, EPlOGLG00000040138, ORGLA06G0169800, ORGLA07G0053800, EPlOGLG00000039361, ORGLA05G0198900, EPlOGLG00000003914, ORGLA02G0319400, PURA, ORGLA03G0188200, ORGLA03G0062700, EPlOGLG00000026806, ORGLA01G0323500, ORGLA06G0205200,
ORGLA07G0257200, ORGLA04G0269000, ORGLA09G0062500, ORGLA05G0025500, ORGLA02G0093000, ORGLA06G0079100, ORGLA04G0059900, ORGLA01G0244000, ORGLA05G0028900, EPlOGLG00000010279, EPlOGLG00000030819, EPlOGLG00000020058, ORGLA12G0115100, ORGLA02G0076000, ORGLA09G0143300, ORGLA09G0059100, ORGLA04G0165900, EPlOGLG00000005806, ORGLA02G0324200, ORGLA12G0008300, ORGLA03G0256300, ORGLA01G0388300, ORGLA07G0177900, EPlOGLG00000008416, ORGLA02G0211100,
ORGLA09G0138400, ORGLA01G0115100, EPlOGLG00000002343, ORGLA01G0213600, ORGLA06G0055600, ORGLA04G0212400, ORGLA03G0353900, ORGLA04G0245100, ORGLA10G0130200, ORGLA03G0162700, ORGLA01G0294200, EPlOGLG00000016285, ORGLA06G0225900, ORGLA03G0142100, ORGLA04G0210200, ORGLA02G0258300, EPlOGLG00000011397, ORGLA03G0136600, EPlOGLG00000018485, ORGLA01G0115900, ORGLA03G0048900, EPlOGLG00000031852, ORGLA12G0164400, ORGLA02G0193700, ORGLA08G0029700,
EPlOGLG00000011363, ORGLA02G0337500, EPlOGLG00000025741, ORGLA07G0091600, ORGLA01G0234200, ORGLA08G0017400, EPlOGLG00000004952, ORGLA04G0215800, ORGLA05G0052600, ORGLA12G0075200, ORGLA01G0001700, ORGLA06G0216300, ORGLA06G0223600, ORGLA11G0009700, ORGLA05G0159900, ORGLA07G0113200, EPlOGLG00000020620, ORGLA09G0073700, ORGLA01G0412600, ORGLA12G0047000, ORGLA01G0372600, ORGLA03G0026000, EPlOGLG00000005041, ORGLA08G0037200, ORGLA03G0129400,
ORGLA05G0035500, ORGLA07G0034500, ORGLA02G0220300, ORGLA06G0028200, ORGLA12G0118600, ORGLA02G0243300, EPlOGLG00000028625, ORGLA01G0405600, ORGLA03G0320000, ORGLA08G0232400, ORGLA02G0262500, ORGLA02G0034600, ORGLA10G0122000, ORGLA02G0007100, ORGLA01G0066600, ORGLA04G0188600, ORGLA01G0274300, ORGLA10G0139300, ORGLA11G0062400, ORGLA01G0218100, ORGLA01G0340000, ORGLA01G0326900, ORGLA03G0069300, ORGLA03G0155700, ORGLA08G0063300,
EPlOGLG00000001558, ORGLA05G0043300, ORGLA06G0092400, ORGLA08G0001200, ORGLA08G0220600, ORGLA11G0047900, ORGLA11G0053200, ORGLA03G0367200, ORGLA05G0099000, ORGLA01G0372400, ORGLA02G0219600, ORGLA02G0084600, ORGLA03G0180400, ORGLA07G0266600, EPlOGLG00000019907, ORGLA03G0086800, ORGLA03G0009600, EPlOGLG00000029297, ORGLA08G0228900, EPlOGLG00000023131, EPlOGLG00000041088, ORGLA08G0077900, ORGLA06G0287400, EPlOGLG00000031430, ORGLA02G0271400,
ORGLA01G0148600, ORGLA03G0151800, ORGLA07G0004300, ORGLA11G0220100, EPlOGLG00000033604, ORGLA12G0062900, ORGLA04G0240200, ORGLA05G0016600, ORGLA03G0060000, ORGLA11G0030600, ORGLA04G0271500, ORGLA03G0349200, ORGLA11G0041000, ORGLA12G0022000, ORGLA04G0193300, ORGLA02G0275000, ORGLA01G0069500, ORGLA06G0095300, ORGLA01G0276300, ORGLA05G0171500, ORGLA08G0067400, ORGLA01G0395000, EPlOGLG00000002327, ORGLA04G0203100, ORGLA05G0074600,
ORGLA07G0035300, EPlOGLG00000020284, ORGLA06G0050200, ORGLA08G0011400, ORGLA03G0341400, ORGLA02G0325000, ORGLA01G0179500, ORGLA01G0325400, EPlOGLG00000021529, ORGLA03G0011700, ORGLA11G0160100, ORGLA02G0212200, MENG, ORGLA01G0239800, ORGLA04G0267600, EPlOGLG00000025121, ORGLA03G0014200, ORGLA01G0345100, EPlOGLG00000010141, ORGLA08G0181600, EPlOGLG00000024723, ORGLA04G0121700, ORGLA02G0162600, ORGLA01G0109900, ORGLA12G0045300,
ORGLA03G0359500, ORGLA05G0196700, ORGLA02G0055200, ORGLA05G0218300, ORGLA02G0056600, ORGLA01G0396700, ORGLA02G0023400, ORGLA04G0221000, ORGLA04G0011400, ORGLA03G0042300, ORGLA10G0118800, ORGLA04G0166300, ORGLA08G0154900, ORGLA05G0079000, EPlOGLG00000007281, ORGLA07G0254800, EPlOGLG00000006444, ORGLA08G0072700, ORGLA08G0211200, ORGLA02G0054600, ORGLA07G0037000, EPlOGLG00000026544, ORGLA04G0169800, PFP-ALPHA, ORGLA02G0167800,
EPlOGLG00000027064, ORGLA08G0154700, ORGLA07G0153700, ORGLA01G0388700, ORGLA02G0251300, ORGLA03G0006100, ORGLA01G0037300, ORGLA09G0165200, EPlOGLG00000028607, ORGLA06G0043500, EPlOGLG00000016140, ORGLA02G0176500, ORGLA08G0132000, ORGLA01G0208800, ORGLA06G0044100, ORGLA03G0011400, ORGLA12G0012600, ORGLA09G0078500, EPlOGLG00000025143, EPlOGLG00000025432, ORGLA08G0086600, ORGLA01G0328400, ORGLA02G0085600, EPlOGLG00000030677, EPlOGLG00000010093,
ORGLA07G0083000, ORGLA02G0014500, ORGLA01G0018400, ORGLA05G0216300, ORGLA08G0161600, ORGLA01G0117000, EPlOGLG00000030473, ORGLA08G0164700, ORGLA01G0280000, ORGLA06G0187000, ORGLA11G0073400, EPlOGLG00000012031, ORGLA12G0114100, EPlOGLG00000028856, ORGLA08G0041900, ORGLA04G0153500, EPlOGLG00000004358, ORGLA02G0311100, ORGLA06G0210100, ORGLA06G0165900, ORGLA01G0156600, ORGLA11G0214700, EPlOGLG00000036684, ORGLA01G0233700, ORGLA04G0042500,
ORGLA12G0127200, ORGLA08G0071600, ORGLA01G0051500, EPlOGLG00000019234, ORGLA09G0176400, ORGLA11G0108500, ORGLA03G0259200, EPlOGLG00000021378, ORGLA04G0213700, ORGLA10G0127400, EPlOGLG00000024601, ORGLA10G0146000, ORGLA01G0342200, ORGLA03G0133100, ORGLA07G0178800, EPlOGLG00000014663, ORGLA01G0047700, ORGLA03G0146200, ORGLA06G0039000, ORGLA08G0005700, ORGLA01G0237200, ORGLA03G0250700, ORGLA03G0040600, ORGLA09G0133900, ORGLA06G0024500,
ORGLA12G0000800, ORGLA03G0328700, ORGLA06G0197100, ORGLA03G0030100, EPlOGLG00000035345, EPlOGLG00000016570, ORGLA08G0067100, ORGLA01G0271300, ORGLA12G0197300, ORGLA01G0024800, ORGLA09G0078800, ORGLA03G0171000, ORGLA03G0026400, ORGLA05G0199000, ORGLA10G0135000, EPlOGLG00000025278, ORGLA02G0303900, ORGLA03G0306500, ORGLA06G0087400, ORGLA02G0249400, ORGLA05G0168300, ORGLA03G0013000, ORGLA03G0181500, ORGLA08G0178000, EPlOGLG00000003934,
ORGLA03G0049800, ORGLA02G0193300, ORGLA07G0112700, ORGLA03G0159300, ORGLA03G0150300, ORGLA12G0141000, EPlOGLG00000041063, ORGLA01G0100500, ORGLA09G0119900, ORGLA10G0078900, ORGLA06G0160300, ORGLA02G0272300, ORGLA04G0167900, ORGLA04G0171000, EPlOGLG00000020008, ORGLA09G0109200, EPlOGLG00000031370, ORGLA04G0260100, ORGLA06G0135400, ORGLA09G0031500, ORGLA09G0180900, ORGLA03G0170700, EPlOGLG00000006630, ORGLA04G0180600, ORGLA03G0311400,
ORGLA04G0114100, ORGLA08G0029000, EPlOGLG00000041031, ORGLA01G0222400, ORGLA08G0005500, ORGLA08G0032600, EPlOGLG00000019880, EPlOGLG00000005287, EPlOGLG00000030454, ORGLA02G0208900, ORGLA03G0335700, EPlOGLG00000010403, ORGLA01G0162600, ORGLA05G0225100, ORGLA01G0305200, ORGLA04G0192900, ORGLA04G0253000, ORGLA08G0208900, EPlOGLG00000016645, ORGLA08G0118500, ORGLA04G0164400, ORGLA01G0183200, ORGLA03G0328300, EPlOGLG00000023970, ORGLA05G0034300,
ORGLA08G0057000, EPlOGLG00000020019, ORGLA01G0309900, ORGLA06G0193400, ORGLA07G0051900, ORGLA05G0206700, ORGLA10G0002000, ORGLA12G0116900, ORGLA08G0187100, ORGLA07G0017300, ORGLA01G0150900, ORGLA04G0081300, ORGLA01G0210000, ORGLA01G0164200, EPlOGLG00000002930, ORGLA10G0040000, ORGLA10G0141700, ORGLA03G0086900, ORGLA04G0113100, ORGLA02G0030400, ORGLA09G0062200, ORGLA03G0170800, ORGLA04G0206300, ORGLA03G0235700, ORGLA06G0288800,
ORGLA03G0044200, ORGLA06G0203700, ORGLA09G0127300, ORGLA06G0089100, ORGLA02G0126000, ORGLA03G0147800, ORGLA12G0060100, ORGLA03G0098500, ORGLA11G0094700, ORGLA03G0392000, ORGLA11G0047700, ORGLA08G0075300, ORGLA06G0165800, ORGLA11G0006000, ORGLA01G0264600, ORGLA03G0044800, ORGLA01G0168100, ORGLA03G0186100, ORGLA01G0070500, ORGLA06G0151700, ORGLA01G0130800, ORGLA01G0076900, ORGLA01G0299500, ORGLA01G0298100, ORGLA10G0008600,
EPlOGLG00000008471, ORGLA11G0201300, ORGLA11G0044300, ORGLA03G0056400, ORGLA04G0123600, ORGLA09G0116700, ORGLA09G0127700, ORGLA07G0213400, ORGLA07G0172500, ORGLA04G0054400, ORGLA06G0153300, ORGLA04G0144000, ORGLA01G0239400, ORGLA01G0364300, ORGLA05G0108200, ORGLA04G0050700, ORGLA07G0210500, EPlOGLG00000040153, ORGLA10G0137900, ORGLA06G0163500, EPlOGLG00000018976, ORGLA02G0057500, ORGLA02G0200500, ORGLA02G0006700, ORGLA05G0094400,
ORGLA03G0361200, ORGLA07G0194700, ORGLA12G0127800, ORGLA05G0222200, ORGLA05G0224500, ORGLA06G0134900, EPlOGLG00000008150, ORGLA03G0327800, ORGLA12G0156400, ORGLA06G0001000, ORGLA05G0015400, ORGLA01G0003000, ORGLA01G0157600, ORGLA03G0027000, ORGLA01G0293800, EPlOGLG00000017235, ORGLA10G0138900, ORGLA11G0175900, EPlOGLG00000018216, EPlOGLG00000019413, ORGLA04G0098700, ORGLA01G0356600, ORGLA10G0070500, EPlOGLG00000006094, EPlOGLG00000026307,
ORGLA10G0121900, ORGLA03G0352700, ORGLA12G0130000, ORGLA03G0302900, ORGLA04G0240500, ORGLA01G0103800, ORGLA07G0227400, ORGLA07G0200600, ORGLA03G0268300, ORGLA01G0277800, ORGLA03G0272100, ORGLA05G0218100, ORGLA05G0105200, ORGLA07G0153600, ORGLA03G0267600, ORGLA12G0086900, EPlOGLG00000017580, ORGLA01G0279700, ORGLA02G0272100, EPlOGLG00000020260, EPlOGLG00000024012, ORGLA09G0181300, ORGLA03G0152400, EPlOGLG00000001507, ORGLA02G0061500,
ORGLA05G0031200, ORGLA05G0090000, ORGLA03G0028700, ORGLA03G0272200, ORGLA09G0147800, ORGLA03G0319400, ORGLA03G0105300, ORGLA11G0121700, ORGLA11G0133800, ORGLA06G0129700, ORGLA05G0006200, ORGLA01G0383900, EPlOGLG00000024561, ORGLA03G0110500, ORGLA03G0037500, ORGLA02G0149500, ORGLA11G0146800, EPlOGLG00000020022, ORGLA03G0256700, ORGLA04G0133000, ORGLA04G0156000, ORGLA03G0133000, ORGLA04G0255000, EPlOGLG00000034172, ORGLA10G0133100

Regulon: ORGLA11G0070000 targets
